AGORA2 Treponema vincentii F0403: genome-scale metabolic model of Treponema vincentii F0403 (version 2.01)
AGORA2 reconstructs the metabolism of human-associated microbes: drafts from KBase/ModelSEED refined with the DEMETER pipeline (Heinken et al. 2023, PMID 36658342).

The model has 1146 reactions, 1086 metabolites and 373 genes. Metabolites by compartment: cytosol 816, extracellular space 135, periplasm 135.

Subsystems (reactions, genes):
- Transport, periplasmatic: 274, 0
- Exchange/demand reaction: 144, 106
- Glycerophospholipid metabolism: 127, 11
- Fatty acid synthesis: 114, 10
- Nucleotide interconversion: 53, 31
- Cell wall biosynthesis: 38, 14
- Glycolysis/gluconeogenesis: 29, 26
- Lipopolysaccharide biosynthesis: 29, 0
- Pyruvate metabolism: 18, 21
- Peptide metabolism: 18, 2
- Citric acid cycle: 16, 6
- Ubiquinone and other terpenoid-quinone biosynthesis: 14, 0
- Terpenoid backbone biosynthesis: 14, 8
- Butanoate metabolism: 13, 6
- Aminosugar metabolism: 12, 10
- Pyrimidine catabolism: 12, 7
- Folate metabolism: 12, 5
- Vitamin B12 metabolism: 11, 0
- Pentose phosphate pathway: 11, 8
- NAD metabolism: 11, 10
- Purine catabolism: 10, 11
- Starch and sucrose metabolism: 10, 8
- Pyrimidine synthesis: 10, 11
- Arginine and proline metabolism: 9, 9
- Glycine, serine, alanine, and threonine metabolism: 9, 7
- Fatty acid oxidation: 8, 5
- Valine, leucine, and isoleucine metabolism: 8, 5
- Phenylalanine metabolism: 8, 7
- CoA synthesis: 7, 6
- Methionine and cysteine metabolism: 7, 5
- Alanine and aspartate metabolism: 5, 4
- Glutathione metabolism: 5, 3
- Heme synthesis: 5, 1
- Lysine metabolism: 5, 1
- Vitamin B2 metabolism: 5, 5
- Galactose metabolism: 5, 5
- Propanoate metabolism: 4, 7
- Nucleotide salvage pathway: 4, 3
- Reactions with no subsystem: 4, 0
- Cholesterol metabolism: 4, 3
- Fructose and mannose metabolism: 4, 4
- Glutamate metabolism: 4, 7
- Vitamin B6 metabolism: 3, 2
- Beta-alanine metabolism: 3, 2
- Urea cycle: 3, 4
- Tryptophan metabolism: 2, 2
- Biotin metabolism: 2, 3
- Transport, extracellular: 2, 0
- Nucleotide sugar metabolism: 2, 1
- tRNA Charging: 2, 1
- Glyoxylate and dicarboxylate metabolism: 2, 5
- Oxidative phosphorylation: 2, 0
- Thiamine metabolism: 2, 2
- Drug metabolism: 1, 1
- Heparan sulfate degradation: 1, 3
- Miscellaneous: 1, 0
- Histidine metabolism: 1, 2
- Inositol phosphate metabolism: 1, 1
- Unassigned: 1, 2
- Selenoamino acid metabolism: 1, 1
- ROS detoxification: 1, 1
- Others: 1, 1
- Sulfur metabolism: 1, 1
- Tyrosine metabolism: 1, 1